2-methylketone biosynthesis

Organism: Zea mays CML103
Source: MaizeGDB_E2P2_CML103 E2P2 pathway table (computationally predicted pathway/genome database)

Reactions in order:
1. a 3-oxotetradecanoyl-[acp] + H2O => 3-oxo-myristate + a soluble [acyl-carrier protein] + H+ (EC 3.1.2.-; RXN-15280)
   no enzyme is linked to this step in the database
2. 3-oxo-myristate + H+ => 2-tridecanone + CO2 (EC 4.1.1.56; RXN-11669)
   enzyme: 3-oxolaurate decarboxylase, encoded by Zm00021ab109450
3. a 3-oxohexadecanoyl-[acp] + H2O => 3-oxo-palmitate + a soluble [acyl-carrier protein] + H+ (EC 3.1.2.-; RXN-15282)
   no enzyme is linked to this step in the database
4. 3-oxo-palmitate + H+ => 2-pentadecanone + CO2 (EC 4.1.1.56; RXN-15283)
   no enzyme is linked to this step in the database
5. a 3-oxododecanoyl-[acp] + H2O => 3-oxo-dodecanoate + a soluble [acyl-carrier protein] + H+ (EC 3.1.2.-; RXN-15281)
   no enzyme is linked to this step in the database
6. 3-oxo-dodecanoate + H+ => CO2 + 2-undecanone (EC 4.1.1.56; 3-OXOLAURATE-DECARBOXYLASE-RXN)
   no enzyme is linked to this step in the database

Genes (1): Zm00021ab109450

Identifier: PWY-6585
Synonyms: methyl ketone biosynthesis
Pathway class: Metabolic Clusters; Plant Hormone Biosynthesis; Toxin Biosynthesis
Expected taxonomic range: Solanum
Expected taxonomic range: Solanum
References: PMID 20605911, 19801397, 15772286, 10737735

Summary (from the reference record of this pathway):
Plants have complex adaptations systems to cope with the environment and with respect to attacks by insects, they sometimes produce toxins that can repel or damage the insect organs on contact or after ingestion. Specialized plant morphological structures are sometimes the source where these toxins are produced and localized. Methylketones are one such group of insect repelling compounds produced in plants, they are often found located in trichomes [PMID 19801397]. The presence of methylketones (C7- C15) provides plants with protection against pests, the biochemical pathways underlying the production of these useful toxins have been studied in tomato plants [PMID 15772286]. Lycopersicon hirsutum glabratum accumulates methyl ketones in its glandular trichomes, these toxins cause mortality to insect pests such as the spider mites. Methyl ketones (MK) are found in differential amounts in wild and cultivated tomato species and therefore the subject of breeding experiments to isolate the respective genes and improve the defense mechanism in the cultivated varieties. Genetic engineering of these genes helps in preventing loss due to insect attacks on the cultivated crop varieties [PMID 10737735]. Towards this, interspecific populations derived from crosses of wild and cultivated tomato species were used and experiments were carried out to analyze the morphological basis for accumulation of MK's in certain types of trichomes as well as to study the chemical composition of the methylketones. The wild species had larger numbers of Type IV glandular trichomes on the leaf surfaces into which the methylketones accumulated. The cultivated species had fewer such trichomes and almost no accumulation of MK's of chain length C7 -C15 occurred. Some of the enzymes responsible for methylketone biosynthesis have been isolated and characterized molecularly. Genetic studies on two of the key enzymes (MKS1 and MKS2) have shown that MKS2 contributes to increased accumulation of methyketones and this is due to MKS2's epistatic relationship to MKS1 [PMID 19801397].
